# Carbohydrate metabolism > trehalose metabolism > trehalose-6-phosphate synthase

Organism: Brassica napus
Source: MapMan bin assignment (PLAZA 5.0)

Genes assigned to this bin (10):
A03p57340, A07p43850, C05p15310, A06p12880, C02p35630, C06p52480, A06p12890, A02p22220, C05p15320, C07p55540

Identifier: 3.3.1
Parent bin: Carbohydrate metabolism > trehalose metabolism
